# Folate biosynthesis - Colletes gigas
KEGG pathway cgig00790
Organism: Colletes gigas (Eukaryotes > Animals > Insects > Hymenoptera)
Genes are placed on KEGG's reference pathway by orthology. The organism may not use every step.
Class: Metabolism > Metabolism of cofactors and vitamins

Tetrahydrobiopterin biosynthesis, GTP => BH4 (module M00842, complete in this genome):
1. GTP => Formamidopyrimidine nucleoside triphosphate. GTP + H2O <=> Formamidopyrimidine nucleoside triphosphate (R00428, EC 3.5.4.16). Catalysed by GTP cyclohydrolase IA: Pu (122398048).
2. Formamidopyrimidine nucleoside triphosphate => 2,5-Diaminopyrimidine nucleoside triphosphate. Formamidopyrimidine nucleoside triphosphate + H2O <=> 2,5-Diaminopyrimidine nucleoside triphosphate + Formate (R05046, EC 3.5.4.16). Catalysed by GTP cyclohydrolase IA: Pu.
3. 2,5-Diaminopyrimidine nucleoside triphosphate <=> 2,5-Diamino-6-(5'-triphosphoryl-3',4'-trihydroxy-2'-oxopentyl)-amino-4-oxopyrimidine (R05048, EC 3.5.4.16). Catalysed by GTP cyclohydrolase IA: Pu.
4. 2,5-Diamino-6-(5'-triphosphoryl-3',4'-trihydroxy-2'-oxopentyl)-amino-4-oxopyrimidine => 7,8-Dihydroneopterin 3'-triphosphate. 7,8-Dihydroneopterin 3'-triphosphate + H2O <=> 2,5-Diamino-6-(5'-triphosphoryl-3',4'-trihydroxy-2'-oxopentyl)-amino-4-oxopyrimidine (R04639, EC 3.5.4.16). Catalysed by GTP cyclohydrolase IA: Pu.
5. 7,8-Dihydroneopterin 3'-triphosphate => 6-Pyruvoyltetrahydropterin. 7,8-Dihydroneopterin 3'-triphosphate <=> 6-Pyruvoyltetrahydropterin + Triphosphate (R04286, EC 4.2.3.12). Catalysed by 6-pyruvoyltetrahydropterin/6-carboxytetrahydropterin synthase: purple (122399971).
6. 6-Pyruvoyltetrahydropterin => Tetrahydrobiopterin. Tetrahydrobiopterin + 2 NADP+ <=> 6-Pyruvoyltetrahydropterin + 2 NADPH + 2 H+ (R08208, EC 1.1.1.153). Catalysed by sepiapterin reductase: Sptr (122403284).

Molybdenum cofactor biosynthesis, GTP => molybdenum cofactor (module M00880, complete in this genome):
1. GTP => (8S)-3',8-Cyclo-7,8-dihydroguanosine 5'-triphosphate. GTP + S-Adenosyl-L-methionine + Reduced acceptor <=> (8S)-3',8-Cyclo-7,8-dihydroguanosine 5'-triphosphate + 5'-Deoxyadenosine + L-Methionine + Acceptor (R09394, EC 4.1.99.22). Catalysed by GTP 3',8-cyclase / cyclic pyranopterin monophosphate synthase: Mocs1 (122397709).
2. (8S)-3',8-Cyclo-7,8-dihydroguanosine 5'-triphosphate => Precursor Z. (8S)-3',8-Cyclo-7,8-dihydroguanosine 5'-triphosphate + H2O <=> Precursor Z + Diphosphate (R11372, EC 4.6.1.17). Catalysed by GTP 3',8-cyclase / cyclic pyranopterin monophosphate synthase: Mocs1.
3. Precursor Z => Molybdopterin. Precursor Z + 2 Thiocarboxy-[sulfur-carrier protein] <=> Molybdopterin + 2 Sulfur-carrier protein (R09395, EC 2.8.1.12). Catalysed by molybdopterin synthase catalytic subunit: Mocs2B (122398930).
4. Molybdopterin => Adenylated molybdopterin. ATP + Molybdopterin <=> Diphosphate + Adenylated molybdopterin (R09726, EC 2.7.7.75). Catalysed by gephyrin: cin (122399632).
5. Adenylated molybdopterin => Molybdoenzyme molybdenum cofactor. Adenylated molybdopterin + Molybdate <=> Molybdoenzyme molybdenum cofactor + AMP + H2O (R09735, EC 2.10.1.1). Catalysed by gephyrin: cin.

Tetrahydrofolate biosynthesis, GTP => THF (module M00126, partly present):
1. GTP => Formamidopyrimidine nucleoside triphosphate. Reaction R00428 (Pu), as in step 1 of module M00842.
2. Formamidopyrimidine nucleoside triphosphate => 2,5-Diaminopyrimidine nucleoside triphosphate. Reaction R05046 (Pu), as in step 2 of module M00842.
3. 2,5-Diaminopyrimidine nucleoside triphosphate => 2,5-Diamino-6-(5'-triphosphoryl-3',4'-trihydroxy-2'-oxopentyl)-amino-4-oxopyrimidine. Reaction R05048 (Pu), as in step 3 of module M00842.
4. 2,5-Diamino-6-(5'-triphosphoryl-3',4'-trihydroxy-2'-oxopentyl)-amino-4-oxopyrimidine => 7,8-Dihydroneopterin 3'-triphosphate. Reaction R04639 (Pu), as in step 4 of module M00842.
5. 7,8-Dihydroneopterin 3'-triphosphate => Dihydroneopterin phosphate. Reaction R04638. No gene is listed for this step.
6. Dihydroneopterin phosphate => 7,8-Dihydroneopterin. Reaction R04621. No gene is listed for this step.
  Alternative to steps 5-6: 7,8-Dihydroneopterin 3'-triphosphate => 7,8-Dihydroneopterin. 7,8-Dihydroneopterin 3'-triphosphate + 3 H2O <=> 7,8-Dihydroneopterin + 3 Orthophosphate (R04620, EC 3.1.3.1). Catalysed by alkaline phosphatase: 122400523, Alp12 (122404007), Alp4 (122398011).
7. 7,8-Dihydroneopterin => 6-(Hydroxymethyl)-7,8-dihydropterin. Reaction R03504. No gene is listed for this step.
8. 6-(Hydroxymethyl)-7,8-dihydropterin => 6-Hydroxymethyl-7,8-dihydropterin diphosphate. Reaction R03503. No gene is listed for this step.
9. From the product of step 7: 6-(Hydroxymethyl)-7,8-dihydropterin => Dihydropteroate. Reaction R03066. No gene is listed for this step.
10. From the product of step 8: 6-Hydroxymethyl-7,8-dihydropterin diphosphate => Dihydropteroate. Reaction R03067. No gene is listed for this step.
11. Dihydropteroate => Dihydrofolate. ATP + Dihydropteroate + L-Glutamate <=> ADP + Orthophosphate + Dihydrofolate (R02237, EC 6.3.2.17). Catalysed by folylpolyglutamate synthase: Fpgs1 (122398478).
12. Dihydrofolate <=> Tetrahydrofolate. Tetrahydrofolate + NAD+ <=> Dihydrofolate + NADH + H+ (R00936, EC 1.5.1.3). Catalysed by dihydrofolate reductase: Dhfr (122403369). Alternatively: Tetrahydrofolate + NADP+ <=> Dihydrofolate + NADPH + H+ (R00939, EC 1.5.1.3). Catalysed by dihydrofolate reductase: Dhfr.

Further reactions:
  7,8-Dihydroneopterin 3'-triphosphate => 6-Carboxy-5,6,7,8-tetrahydropterin. 7,8-Dihydroneopterin 3'-triphosphate + H2O <=> 6-Carboxy-5,6,7,8-tetrahydropterin + Acetaldehyde + Triphosphate (R09959, EC 4.1.2.50). Catalysed by 6-pyruvoyltetrahydropterin/6-carboxytetrahydropterin synthase: purple.
  Dihydrofolate <=> Folate. Dihydrofolate + NAD+ <=> Folate + NADH + H+ (R02235, EC 1.5.1.3). Catalysed by dihydrofolate reductase: Dhfr.
  Folate => Tetrahydrofolate. Tetrahydrofolate + 2 NAD+ <=> Folate + 2 NADH + 2 H+ (R00937, EC 1.5.1.3). Catalysed by dihydrofolate reductase: Dhfr.
  Tetrahydrofolate <=> THF-L-glutamate. ATP + Tetrahydrofolate + L-Glutamate <=> ADP + Orthophosphate + THF-L-glutamate (R00942, EC 6.3.2.17). Catalysed by folylpolyglutamate synthase: Fpgs1.
  Folate => Tetrahydrofolate. Tetrahydrofolate + 2 NADP+ <=> Folate + 2 NADPH + 2 H+ (R00940, EC 1.5.1.3). Catalysed by dihydrofolate reductase: Dhfr.
  Dihydrofolate <=> Folate. Dihydrofolate + NADP+ <=> Folate + NADPH + H+ (R02236, EC 1.5.1.3). Catalysed by dihydrofolate reductase: Dhfr.
  6-Pyruvoyltetrahydropterin => Pyrimidodiazepine. Pyrimidodiazepine + Glutathione disulfide + H2O <=> 6-Pyruvoyltetrahydropterin + 2 Glutathione (R03984, EC 1.5.4.1). Catalysed by pyrimidodiazepine synthase: 122395362.
  6-Pyruvoyltetrahydropterin => 6-Lactoyl-5,6,7,8-tetrahydropterin. 6-Lactoyl-5,6,7,8-tetrahydropterin + NADP+ <=> 6-Pyruvoyltetrahydropterin + NADPH + H+ (R04285, EC 1.1.1.184, 1.1.1.21). Catalysed by aldehyde reductase: 122405394, 122405396, 122405395; carbonyl reductase 1: 122403747.
  6-Lactoyl-5,6,7,8-tetrahydropterin => Tetrahydrobiopterin. Tetrahydrobiopterin + NADP+ <=> 6-Lactoyl-5,6,7,8-tetrahydropterin + NADPH + H+ (R01813, EC 1.1.1.153). Catalysed by sepiapterin reductase: Sptr.
  Tetrahydrobiopterin => 4a-Hydroxytetrahydrobiopterin. L-Phenylalanine + Tetrahydrobiopterin + Oxygen <=> L-Tyrosine + 4a-Hydroxytetrahydrobiopterin (R07211, EC 1.14.16.1). Catalysed by phenylalanine-4-hydroxylase: Hn (122400080).
  4a-Hydroxytetrahydrobiopterin => Dihydrobiopterin. 4a-Hydroxytetrahydrobiopterin <=> Dihydrobiopterin + H2O (R04734, EC 4.2.1.96). Catalysed by 4a-hydroxytetrahydrobiopterin dehydratase: Pcd (122400476).
  Dihydrobiopterin <=> Tetrahydrobiopterin. Dihydrobiopterin + NADH + H+ <=> Tetrahydrobiopterin + NAD+ (R01793, EC 1.5.1.34). Catalysed by dihydropteridine reductase: Dhpr (122394792).
  Tetrahydrobiopterin => 4a-Hydroxytetrahydrobiopterin. L-Tyrosine + Tetrahydrobiopterin + Oxygen <=> 3,4-Dihydroxy-L-phenylalanine + 4a-Hydroxytetrahydrobiopterin (R07212, EC 1.14.16.2). Catalysed by tyrosine 3-monooxygenase: ple (122401921).
  Tetrahydrobiopterin => 4a-Hydroxytetrahydrobiopterin. L-Tryptophan + Tetrahydrobiopterin + Oxygen <=> 5-Hydroxy-L-tryptophan + 4a-Hydroxytetrahydrobiopterin (R07213, EC 1.14.16.4). Catalysed by tryptophan 5-monooxygenase: Trhn (122395229).
  Dihydrobiopterin <=> Tetrahydrobiopterin. Dihydrobiopterin + NADPH + H+ <=> Tetrahydrobiopterin + NADP+ (R01794, EC 1.5.1.34). Catalysed by dihydropteridine reductase: Dhpr.
  7,8-Dihydrobiopterin => Tetrahydrobiopterin. Tetrahydrobiopterin + NADP+ <=> 7,8-Dihydrobiopterin + NADPH + H+ (R11765, EC 1.5.1.3). Catalysed by dihydrofolate reductase: Dhfr.
  Sepiapterin => 7,8-Dihydrobiopterin. 7,8-Dihydrobiopterin + NADP+ <=> Sepiapterin + NADPH + H+ (R02975, EC 1.1.1.153, 1.1.1.184). Catalysed by sepiapterin reductase: Sptr; carbonyl reductase 1: 122403747.
  6-Pyruvoyltetrahydropterin => 6-(1'-Hydroxy-2'-oxopropyl)-tetrahydropterin. 6-(1'-Hydroxy-2'-oxopropyl)-tetrahydropterin + NADP+ <=> 6-Pyruvoyltetrahydropterin + NADPH + H+ (R11763, EC 1.1.1.153). Catalysed by sepiapterin reductase: Sptr.
  6-(1'-Hydroxy-2'-oxopropyl)-tetrahydropterin => Tetrahydrobiopterin. Tetrahydrobiopterin + NADP+ <=> 6-(1'-Hydroxy-2'-oxopropyl)-tetrahydropterin + NADPH + H+ (R11764, EC 1.1.1.21). Catalysed by aldehyde reductase: 122405394, 122405396, 122405395.
  Molybdoenzyme molybdenum cofactor => Thio-molybdenum cofactor. Molybdoenzyme molybdenum cofactor + L-Cysteine + Reduced acceptor + H+ <=> Thio-molybdenum cofactor + L-Alanine + H2O + Acceptor (R11583, EC 2.8.1.9). Catalysed by molybdenum cofactor sulfurtransferase: mal (122396146).
  THF-polyglutamate <=> THF-polyglutamate. ATP + THF-polyglutamate(n) + L-Glutamate <=> ADP + Orthophosphate + THF-polyglutamate(n+1) (R04241, EC 6.3.2.17). Catalysed by folylpolyglutamate synthase: Fpgs1.
  THF-polyglutamate => Tetrahydrofolate. THF-polyglutamate + (n-1) H2O <=> Tetrahydrofolate + (n-1) L-Glutamate (R04242, EC 3.4.19.9). Catalysed by gamma-glutamyl hydrolase: 122403188.

Compounds on the reference map, across all species:
GTP; Tetrahydrofolate; 5-Phospho-alpha-D-ribose 1-diphosphate; 4-Hydroxybenzoate; Chorismate; Glycolaldehyde; Dihydrobiopterin; Tetrahydrobiopterin; Dihydrofolate; Folate; 4-Aminobenzoate; Sepiapterin; Dihydropteroate; 5,6,7,8-Tetrahydromethanopterin; 6-(Hydroxymethyl)-7,8-dihydropterin; 2,5-Diamino-6-(5-phospho-D-ribosylamino)pyrimidin-4(3H)-one; Pyrimidodiazepine; 7,8-Dihydrobiopterin; THF-polyglutamate; 6-Pyruvoyltetrahydropterin; 6-Lactoyl-5,6,7,8-tetrahydropterin; 6-Hydroxymethyl-7,8-dihydropterin diphosphate; 7,8-Dihydroneopterin; 7,8-Dihydroneopterin 3'-triphosphate; Formamidopyrimidine nucleoside triphosphate; 2,5-Diaminopyrimidine nucleoside triphosphate; Molybdopterin; Dihydroneopterin phosphate; Neopterin; 7,8-Dihydromethanopterin; 2,5-Diamino-6-(5'-triphosphoryl-3',4'-trihydroxy-2'-oxopentyl)-amino-4-oxopyrimidine; Biopterin; THF-L-glutamate; 4-Amino-4-deoxychorismate; 4a-Hydroxytetrahydrobiopterin; 7-Cyano-7-carbaguanine; 7-Aminomethyl-7-carbaguanine; Molybdoenzyme molybdenum cofactor; Precursor Z; Tetrahydrosarcinapterin; Adenylated molybdopterin; Guanylyl molybdenum cofactor; 6-Carboxy-5,6,7,8-tetrahydropterin; 7-Carboxy-7-carbaguanine; L-threo-Tetrahydrobiopterin; 4-(beta-D-Ribofuranosyl)aniline 5'-phosphate; N-[(7,8-Dihydropterin-6-yl)methyl]-4-(beta-D-ribofuranosyl)aniline 5'-phosphate; 7,8-Dihydroneopterin 2'-phosphate; 7,8-Dihydroneopterin 2',3'-cyclic phosphate; 5,6,7,8-Tetrahydromonapterin; 7,8-Dihydromonapterin; 7,8-Dihydroxanthopterin; 7,8-Dihydromonapterin 3'-triphosphate; 4-(beta-D-Ribofuranosyl)phenol 5'-phosphate; (8S)-3',8-Cyclo-7,8-dihydroguanosine 5'-triphosphate; Cytidylyl molybdenum cofactor; Thio-molybdenum cofactor; 6-(1'-Hydroxy-2'-oxopropyl)-tetrahydropterin

Modules complete in this genome:
  Tetrahydrobiopterin biosynthesis, GTP => BH4 (M00842)
  Molybdenum cofactor biosynthesis, GTP => molybdenum cofactor (M00880)

Related pathways:
  Purine metabolism; Phenylalanine, tyrosine and tryptophan biosynthesis; One carbon pool by folate
